Citrate cycle (TCA cycle) in Fusobacterium hwasookii ChDC F206
Subsystem of 1307443.5 (emmamglass/ProbioticsAndWomensHealth), a genome-scale metabolic model of Fusobacterium hwasookii ChDC F206. It holds 3 reactions and 5 genes.
The model file names no subsystems; reactions are grouped by the subsystem or pathway that their identifiers have in BiGG, VMH, KEGG or MetaCyc, so a group may be only a fragment of its pathway.
The model names genes by KEGG entries, such as fva:FV113G1_03730. These are probably homologs, not this organism's own genes.

- Succinate + Q <-> Fumarate + QH2 in the cytosol. Complex_II (EC 1.3.5.1), encoded by fva:FV113G1_03730 or fhw:RN87_01865 or fmo:C4N19_08500.
- L-Malate <-> H2O + Fumarate in the cytosol. Fumarate Hydratase (EC 4.2.1.2), encoded by ccv:CCV52592_0433.
- ATP + Pyruvate + H2CO3 -> ADP + Phosphate + Oxaloacetate + H+ in the cytosol. Pyruvic Carboxylase (EC 6.4.1.1), encoded by wsu:WS0565.

Genes: fva:FV113G1_03730, fhw:RN87_01865, fmo:C4N19_08500, wsu:WS0565, ccv:CCV52592_0433